Gut microbiome atlas model msp_1371: Sphingolipid metabolism
Organism: unclassified Muribaculaceae (metagenomic species pangenome msp_1371)
5 reactions.
The model file names no subsystems; reactions are grouped by the subsystem or pathway that their identifiers have in BiGG, VMH, KEGG or MetaCyc, so a group may be only a fragment of its pathway.

1. beta-D-Galactosyl-1,4-beta-D-glucosylceramide galactohydrolase (rxn02409), EC 3.2.1.23
   H2O + LacCer → beta D-Galactose + Glucocerebroside  (cytosol)

2. D-Glucosyl-N-acylsphingosine glucohydrolase (rxn01089), EC 3.2.1.45
   H2O + Glucocerebroside → D-Glucose + Ceramide  (cytosol)

3. Acylneuraminyl hydrolase (rxn02821), EC 3.2.1.18
   H2O + GM4 → Neu5Ac + Cerebroside  (cytosol)

4. beta-D-Galactosyl-1,4-beta-D-glucosylceramide galactohydrolase (rxn11567), EC 3.2.1.23
   H2O + LacCer → Galactose + Glucocerebroside  (cytosol)

5. Digalactosylceramide galactohydrolase (rxn11587), EC 3.2.1.22
   H2O + Digalactosylceramide → Galactose + Cerebroside  (cytosol)